Organism: Tarenaya hassleriana
Source: MapMan bin assignment (PLAZA 5.0)

Genes assigned to this bin (1):
- THA.LOC104802185

MapMan bin: Cellular respiration > tricarboxylic acid cycle > fumarase
Identifier: 2.3.7
Parent bin: Cellular respiration > tricarboxylic acid cycle
